Organism: Streptomyces collinus Tu 365. Proteins placed by automatic annotation (unreviewed entries).

Sub-pathway: phenylpyruvate from prephenate
Step 1 of 1: prephenate dehydratase (EC 4.2.1.51). Genes: B446_18800 (S5V5W5)
  prephenate + H(+) = 3-phenylpyruvate + CO2 + H2O [RHEA:21648]

Pathway: L-phenylalanine biosynthesis (amino-acid biosynthesis) in Streptomyces collinus Tu 365.
